Purine catabolism in Bacteroides uniformis ERR1204038
Subsystem of AGORA2 Bacteroides uniformis ERR1204038, a genome-scale metabolic model of Bacteroides uniformis ERR1204038, version 2.01. It holds 8 reactions and 7 genes.

- 5-amino-1-(5-phospho-D-ribosyl)imidazole-4-carboxylate + H+ -> 5-amino-1-(5-phospho-D-ribosyl)imidazole + CO2 in the cytosol. 5aizc decarboxylase (EC 4.1.1.21), encoded by (ERR1204038.contigs.RAST.CDS.1344 and unknown gene) or ERR1204038.contigs.RAST.CDS.1344.
- H2O + IMP -> Inosine + phosphate in the cytosol. 5-Nucleotidase (IMP) (EC 3.1.3.5, 3.1.3.99), encoded by ERR1204038.contigs.RAST.CDS.991 or ERR1204038.contigs.RAST.CDS.3642 or ERR1204038.contigs.RAST.CDS.992.
- Inosine + phosphate <-> Hypoxanthine + alpha-D-Ribose 1-phosphate in the cytosol. Purine-Nucleoside Phosphorylase (Inosine) (EC 2.4.2.1, 2.4.2.15), encoded by ERR1204038.contigs.RAST.CDS.1318 or ERR1204038.contigs.RAST.CDS.1155.
- Deoxyinosine + phosphate <-> 2-Deoxy-D-ribose 1-phosphate + Hypoxanthine in the cytosol. Purine-Nucleoside Phosphorylase (Deoxyinosine) (EC 2.4.2.1, 2.4.2.4), encoded by ERR1204038.contigs.RAST.CDS.1155 or ERR1204038.contigs.RAST.CDS.1318.
- 2-deoxyadenosine + phosphate <-> 2-Deoxy-D-ribose 1-phosphate + Adenine in the cytosol. Purine-Nucleoside Phosphorylase (Deoxyadenosine) (EC 2.4.2.1), encoded by ERR1204038.contigs.RAST.CDS.1318 or ERR1204038.contigs.RAST.CDS.1155.
- Deoxyguanosine + phosphate <-> 2-Deoxy-D-ribose 1-phosphate + Guanine in the cytosol. Purine-Nucleoside Phosphorylase (Deoxyguanosine) (EC 2.4.2.1, 2.4.2.4), encoded by ERR1204038.contigs.RAST.CDS.1155 or ERR1204038.contigs.RAST.CDS.1318.
- Guanosine + phosphate <-> Guanine + alpha-D-Ribose 1-phosphate in the cytosol. Purine-Nucleoside Phosphorylase (Guanosine) (EC 2.4.2.1, 2.4.2.15), encoded by ERR1204038.contigs.RAST.CDS.1318 or ERR1204038.contigs.RAST.CDS.1155.
- Diphosphate + Xanthosine 5-phosphate <-> 5-Phospho-alpha-D-ribose 1-diphosphate + Xanthine in the cytosol. Xanthine phosphoribosyltransferase, reversible (EC 2.4.2.22, 2.4.2.8), encoded by ERR1204038.contigs.RAST.CDS.3081.